L-cysteine biosynthesis in Caenorhabditis briggsae

Class: Amino-acid biosynthesis. Proteins placed by automatic annotation (unreviewed entries).

Member: cystathionine gamma-synthase (EC 2.5.1.48); plant cystathionine gamma-synthase (EC 2.5.1.160). Genes: cbl-1 (CBG22025, A8Y1D0)
  O-succinyl-L-homoserine + L-cysteine = L,L-cystathionine + succinate + H(+) [RHEA:20397]
  O-phospho-L-homoserine + L-cysteine = L,L-cystathionine + phosphate [RHEA:80891]
Other members. Genes: cth-2 (CBG24746, A8WLD9), CBG24871 (A8WLN5)
